Amino Acid Metabolism in Porphyromonas macacae DSM 20710 JCM 13914
Subsystem of EMBL GEMs Porphyromonas macacae DSM 20710 JCM 13914, a genome-scale metabolic model of Porphyromonas macacae DSM 20710 JCM 13914. It holds 3 reactions and 3 genes.
The model file names no subsystems; reactions are grouped by the subsystem or pathway that their identifiers have in BiGG, VMH, KEGG or MetaCyc, so a group may be only a fragment of its pathway.

1. Carboxyspermidine dehydrogenase, EC 1.5.1.43
   L-Aspartate 4-semialdehyde + H+ + NADPH + Putrescine -> H2O + NADP+ + Carboxyspermidine  (cytosol)
   Genes: WP_018360750.1

2. Carboxynorspermidine decarboxylase, EC 4.1.1.96
   H+ + Carboxyspermidine -> CO2 + Spermidine  (cytosol)
   Genes: WP_018360003.1

3. PUTA3, EC 1.2.1.88
   L-Glutamate 5-semialdehyde + H2O + NAD+ -> L-Glutamate + 2 H+ + NADH  (cytosol)
   Genes: WP_018360272.1

Genes: WP_018360003.1, WP_018360750.1, WP_018360272.1